Oxidative phosphorylation in Listeria monocytogenes 10403S

Class: Energy metabolism. Proteins placed by automatic annotation (unreviewed entries).

Member. Genes: LMRG_02443 (A0A0H3GGN2)
  2 a quinol + O2 = 2 a quinone + 2 H2O [RHEA:55376]
